Pathway: Glycosylphosphatidylinositol (GPI)-anchor biosynthesis - Miniopterus natalensis (Natal long-fingered bat)
KEGG pathway mna00563
Organism: Miniopterus natalensis (Natal long-fingered bat) (Eukaryotes > Animals > Mammals > Chiroptera)
Projected from a reference pathway through KEGG orthologs, so not all of it need apply to this organism.
Class: Metabolism > Glycan biosynthesis and metabolism

Cell surface proteins can be attached to the cell membrane via the glycolipid structure called glycosylphosphatidylinositol (GPI) anchor. Hundreds of GPI-anchored proteins have been identified in many eukaryotes ranging from protozoa and fungi to mammals. All protein-linked GPI anchors share a common core structure, characterized by the substructure Man (a1-4) GlcN (a1-6) myo-inositol-1P-lipid. Biosynthesis of GPI anchors proceeds in three stages: (i) preassembly of a GPI precursor in the ER membrane, (ii) attachment of the GPI to the C-terminus of a newly synthesized protein in the lumen of the ER, and (iii) lipid remodeling and/or carbohydrate side-chain modifications in the ER and the Golgi. Defects of GPI anchor biosynthesis gene result in a genetic disorder, paroxysmal nocturnal hemoglobinuria.

## GPI-anchor biosynthesis, core oligosaccharide (module M00065, complete in this genome)
1. 1-Phosphatidyl-D-myo-inositol => (GlcNAc)1 (Ino-P)1. UDP-N-acetyl-D-glucosamine + 1-Phosphatidyl-D-myo-inositol <=> UDP + G00143 (R05916, EC 2.4.1.198). Catalysed by phosphatidylinositol N-acetylglucosaminyltransferase subunit A: PIGA (107529509); phosphatidylinositol N-acetylglucosaminyltransferase subunit H: PIGH (107545696); phosphatidylinositol N-acetylglucosaminyltransferase subunit C: PIGC (107543891); phosphatidylinositol N-acetylglucosaminyltransferase subunit Q: PIGQ (107543228); phosphatidylinositol N-acetylglucosaminyltransferase subunit P: PIGP (107543223); dolichol phosphate-mannose biosynthesis regulatory protein: DPM2 (107535597); phosphatidylinositol N-acetylglucosaminyltransferase subunit Y: PIGY (107529713).
2. (GlcNAc)1 (Ino-P)1 => (GlcN)1 (Ino-P)1. G00143 + H2O <=> G00144 + Acetate (R05917, EC 3.5.1.89). Catalysed by N-acetylglucosaminylphosphatidylinositol deacetylase: PIGL (107524504).
3. (GlcN)1 (Ino-P)1 => (GlcN)1 (Ino(acyl)-P)1. G00144 + Palmitoyl-CoA <=> G00145 + CoA (R05918, EC 2.3.-.-). Catalysed by glucosaminylphosphatidylinositol acyltransferase: PIGW (107529916).
4. (GlcN)1 (Ino(acyl)-P)1 => (GlcN)1 (Ino(acyl)-P)1 (Man)1. Dolichyl phosphate D-mannose + G00145 <=> Dolichyl phosphate + G00146 (R05919, EC 2.4.1.-). Catalysed by GPI mannosyltransferase 1 subunit M: PIGM (107539195); GPI mannosyltransferase 1 subunit X: PIGX (107527357).
5. (GlcN)1 (Ino(acyl)-P)1 (Man)1 <=> (GlcN)1 (Ino(acyl)-P)1 (Man)2. G00146 + Dolichyl phosphate D-mannose <=> G13128 + Dolichyl phosphate (R12350, EC 2.4.1.-). Catalysed by GPI mannosyltransferase 2: PIGV (107539972).
6. (GlcN)1 (Ino(acyl)-P)1 (Man)2 <=> (GlcN)1 (Ino(acyl)-P)1 (Man)2 (EtN)1 (P)1. G13128 + Phosphatidylethanolamine <=> G00148 + 1,2-Diacyl-sn-glycerol (R12351, EC 2.7.-.-). Catalysed by GPI ethanolamine phosphate transferase 1: PIGN (107545437).
7. (GlcN)1 (Ino(acyl)-P)1 (Man)2 (EtN)1 (P)1 => (GlcN)1 (Ino(acyl)-P)1 (Man)3 (EtN)1 (P)1. Dolichyl phosphate D-mannose + G00148 <=> Dolichyl phosphate + G00149 (R05922, EC 2.4.1.-). Catalysed by GPI mannosyltransferase 3: PIGB (107546497).
8. (GlcN)1 (Ino(acyl)-P)1 (Man)3 (EtN)1 (P)1 => (GlcN)1 (Ino(acyl)-P)1 (Man)3 (EtN)2 (P)2. Phosphatidylethanolamine + G00149 <=> 1,2-Diacyl-sn-glycerol + G13044 (R08107, EC 2.7.-.-). Catalysed by GPI ethanolamine phosphate transferase 2/3 subunit F: PIGF (107540260); GPI ethanolamine phosphate transferase 3 subunit O: PIGO (107544985).
9. (GlcN)1 (Ino(acyl)-P)1 (Man)3 (EtN)2 (P)2 => (GlcN)1 (Ino(acyl)-P)1 (Man)3 (EtN)3 (P)3. Phosphatidylethanolamine + G13044 <=> 1,2-Diacyl-sn-glycerol + G13152 (R12702, EC 2.7.-.-). Catalysed by GPI ethanolamine phosphate transferase 2/3 subunit F: PIGF; ethanolamine phosphate transferase 2 subunit G: PIGG (107524096).

## GPI-anchor remodeling (module M00983, complete in this genome)
1. C22970 => C22971. C22970 + H2O <=> C22971 + Hexadecanoic acid (R13398, EC 3.-.-.-). Catalysed by GPI inositol-deacylase: PGAP1 (107542083).
2. C22971 => C22963. C22971 + H2O <=> C22963 + Ethanolamine phosphate (R13399, EC 3.1.-.-). Catalysed by ethanolamine phosphate phosphodiesterase: MPPE1 (107533996).
3. C22963 => C22964. C22963 + H2O <=> C22964 + Unsaturated fatty acid (R13394, EC 3.1.1.-). Catalysed by post-GPI attachment to proteins factor 3: PGAP3 (107529009).
4. C22964 => C22965. C22964 + Stearoyl-CoA <=> C22965 + CoA (R13396, EC 2.3.1.-). Catalysed by post-GPI attachment to proteins factor 2: PGAP2 (107541152).

## Further reactions
  (GlcN)1 (Ino-P)1 => 6-(alpha-D-glucosaminyl)-1D-myo-inositol. G00144 + H2O <=> 6-(alpha-D-glucosaminyl)-1D-myo-inositol + Phosphatidate (R06623, EC 3.1.4.50). Catalysed by glycosylphosphatidylinositol phospholipase D: GPLD1 (107539689).
  Dolichyl phosphate D-mannose + (GlcN)1 (Ino(acyl)-P)1 (Man)3 (EtN)1 (P)1 => (GlcN)1 (Ino(acyl)-P)1 (Man)4 (EtN)1 (P)1. Dolichyl phosphate D-mannose + G00149 <=> Dolichyl phosphate + G00140 (R07129, EC 2.4.1.-). Catalysed by GPI mannosyltransferase 4: PIGZ (107527358).
  (GlcN)1 (Ino(acyl)-P)1 (Man)4 (EtN)1 (P)1 + Phosphatidylethanolamine => (GlcN)1 (Ino(acyl)-P)1 (Man)4 (EtN)2 (P)2. Phosphatidylethanolamine + G00140 <=> 1,2-Diacyl-sn-glycerol + G00141 (R05923, EC 2.7.-.-). Catalysed by GPI ethanolamine phosphate transferase 2/3 subunit F: PIGF; GPI ethanolamine phosphate transferase 3 subunit O: PIGO.
  (GlcN)1 (Ino(acyl)-P)1 (Man)4 (EtN)2 (P)2 + Phosphatidylethanolamine => (GlcN)1 (Ino(acyl)-P)1 (Man)4 (EtN)3 (P)3. Phosphatidylethanolamine + G00141 <=> 1,2-Diacyl-sn-glycerol + G00151 (R05924, EC 2.7.-.-). Catalysed by GPI ethanolamine phosphate transferase 2/3 subunit F: PIGF; ethanolamine phosphate transferase 2 subunit G: PIGG.
  C22972 => Hexadecanoic acid + C22966. C22972 + H2O <=> C22966 + Hexadecanoic acid (R12687, EC 3.-.-.-). Catalysed by GPI inositol-deacylase: PGAP1.
  C22966 => C22967. C22966 + H2O <=> C22967 + Unsaturated fatty acid (R13395, EC 3.1.1.-). Catalysed by post-GPI attachment to proteins factor 3: PGAP3.
  (GlcN)1 (Man)3 (EtN)2 (P)2 (protein)1 (Ino-P)1 => (GalNAc)1 (GlcN)1 (Man)3 (EtN)2 (P)2 (protein)1 (Ino-P)1. UDP-N-acetyl-D-galactosamine + G13046 <=> UDP + G13350 (R13390). Catalysed by post-GPI attachment to proteins factor 4: PGAP4 (107546570).
  (GalNAc)1 (GlcN)1 (Man)3 (EtN)2 (P)2 (protein)1 (Ino-P)1 => (Gal)1 (GalNAc)1 (GlcN)1 (Man)3 (EtN)2 (P)2 (protein)1 (Ino-P)1. UDP-D-galactose + G13350 <=> UDP + G13351 (R13391, EC 2.4.1.62). Catalysed by ganglioside galactosyltransferase: B3GALT4 (107541603).

## Other genes on the map
  GPAA1 (107539951): GPI-anchor transamidase subunit GAA1 [K05289]
  PIGK (107540107): GPI-anchor transamidase subunit K [K05290]
  PIGS (107528776): GPI-anchor transamidase subunit S [K05291]
  PIGT (107530909): GPI-anchor transamidase subunit T [K05292]
  PIGU (107537211): GPI-anchor transamidase subunit U [K05293]

## Modules complete in this genome
  GPI-anchor biosynthesis, core oligosaccharide (M00065)
  GPI-anchor remodeling (M00983)
